D-ribose degradation in Bifidobacterium castoris

Class: Carbohydrate metabolism. Proteins placed by automatic annotation (unreviewed entries).

Sub-pathway: D-ribose 5-phosphate from beta-D-ribopyranose
Step 2 of 2: ribokinase (EC 2.7.1.15). Genes: rbsK (D2E22_1814, A0A430F545)
  D-ribose + ATP = D-ribose 5-phosphate + ADP + H(+) [RHEA:13697]
